Regulon: BBR/BPC4 targets (part 2 of 3)
Species: Solanum lycopersicum
Database: PlantRegMap
Transcription factor gene: Solyc04g081170.2
Product: GAGA-binding transcriptional activator
Method: promoter scan with the factor's binding motif, no further support

Genes with the motif in their promoter, continued:
Solyc03g115720.2, Solyc03g115970.1, Solyc03g116020.2, Solyc03g116080.1, Solyc03g116110.2, Solyc03g116180.1, Solyc03g116340.2, Solyc03g116370.2, Solyc03g116380.2, Solyc03g116660.2, Solyc03g116800.2, Solyc03g116880.2, Solyc03g116900.2, Solyc03g116930.2, Solyc03g117010.2, Solyc03g117030.1, Solyc03g117060.2, Solyc03g117270.1, Solyc03g117320.2, Solyc03g117510.2, Solyc03g117570.2, Solyc03g117670.2, Solyc03g117750.2, Solyc03g117780.2, Solyc03g118090.2,
Solyc03g118120.2, Solyc03g118170.2, Solyc03g118200.2, Solyc03g118220.1, Solyc03g118260.1, Solyc03g118400.1, Solyc03g118700.2, Solyc03g118730.1, Solyc03g118750.2, Solyc03g118790.1, Solyc03g118800.2, Solyc03g118960.1, Solyc03g119050.2, Solyc03g119120.2, Solyc03g119130.2, Solyc03g119160.2, Solyc03g119400.2, Solyc03g119510.2, Solyc03g119720.2, Solyc03g119740.2, Solyc03g119780.2, Solyc03g119890.2, Solyc03g119920.1, Solyc03g119970.2, Solyc03g119990.2,
Solyc03g120030.1, Solyc03g120290.2, Solyc03g120330.1, Solyc03g120360.1, Solyc03g120420.2, Solyc03g120530.2, Solyc03g120540.2, Solyc03g120620.2, Solyc03g120730.2, Solyc03g120910.2, Solyc03g121000.2, Solyc03g121310.2, Solyc03g121410.2, Solyc03g121820.2, Solyc03g121900.1, Solyc03g121990.2, Solyc03g123490.1, Solyc03g123870.2, Solyc03g123920.2, Solyc04g005030.2, Solyc04g005270.1, Solyc04g005330.2, Solyc04g005350.2, Solyc04g005540.2, Solyc04g005680.2,
Solyc04g005720.2, Solyc04g005770.1, Solyc04g005930.1, Solyc04g007100.2, Solyc04g007220.2, Solyc04g007270.2, Solyc04g007370.2, Solyc04g007550.2, Solyc04g007760.2, Solyc04g008160.1, Solyc04g008180.1, Solyc04g008240.2, Solyc04g008270.2, Solyc04g008450.2, Solyc04g008500.2, Solyc04g008820.2, Solyc04g008860.2, Solyc04g009030.2, Solyc04g009210.1, Solyc04g009350.2, Solyc04g009540.1, Solyc04g009560.2, Solyc04g009580.2, Solyc04g009690.1, Solyc04g009700.2,
Solyc04g010070.2, Solyc04g011350.2, Solyc04g011610.1, Solyc04g011770.2, Solyc04g011790.1, Solyc04g012170.2, Solyc04g012180.2, Solyc04g013200.1, Solyc04g014240.1, Solyc04g014570.2, Solyc04g014590.1, Solyc04g014600.2, Solyc04g014620.1, Solyc04g014650.2, Solyc04g014680.2, Solyc04g014810.2, Solyc04g015030.2, Solyc04g015280.2, Solyc04g015420.1, Solyc04g015470.2, Solyc04g015540.1, Solyc04g015600.2, Solyc04g015650.1, Solyc04g016010.2, Solyc04g016040.1,
Solyc04g016060.1, Solyc04g016260.2, Solyc04g016460.2, Solyc04g016520.2, Solyc04g017700.2, Solyc04g017960.1, Solyc04g018100.2, Solyc04g018110.1, Solyc04g018140.1, Solyc04g024380.1, Solyc04g024430.2, Solyc04g024440.1, Solyc04g024500.2, Solyc04g024780.1, Solyc04g024800.1, Solyc04g024810.1, Solyc04g024820.1, Solyc04g024840.2, Solyc04g024860.1, Solyc04g024940.2, Solyc04g024960.1, Solyc04g024990.1, Solyc04g025240.2, Solyc04g025320.1, Solyc04g025510.2,
Solyc04g025620.1, Solyc04g025770.1, Solyc04g026030.2, Solyc04g026130.1, Solyc04g026290.1, Solyc04g028460.1, Solyc04g028490.1, Solyc04g028540.1, Solyc04g028580.1, Solyc04g039740.1, Solyc04g040030.1, Solyc04g040140.1, Solyc04g045320.1, Solyc04g045470.2, Solyc04g045580.2, Solyc04g045630.2, Solyc04g045640.1, Solyc04g045650.2, Solyc04g047670.2, Solyc04g047850.1, Solyc04g047890.2, Solyc04g048940.1, Solyc04g048990.1, Solyc04g049170.1, Solyc04g049300.1,
Solyc04g049310.1, Solyc04g049340.2, Solyc04g049370.1, Solyc04g049420.1, Solyc04g049470.2, Solyc04g049510.1, Solyc04g049580.2, Solyc04g049690.2, Solyc04g049700.1, Solyc04g049740.1, Solyc04g049930.2, Solyc04g050090.1, Solyc04g050180.2, Solyc04g050310.2, Solyc04g050330.1, Solyc04g050340.1, Solyc04g050360.1, Solyc04g050370.1, Solyc04g050380.1, Solyc04g050390.1, Solyc04g050400.1, Solyc04g050410.1, Solyc04g050420.1, Solyc04g050430.1, Solyc04g050550.1,
Solyc04g050670.1, Solyc04g050770.1, Solyc04g050890.1, Solyc04g051040.1, Solyc04g051050.1, Solyc04g051080.1, Solyc04g051110.1, Solyc04g051440.1, Solyc04g051630.1, Solyc04g051760.1, Solyc04g053040.2, Solyc04g053060.2, Solyc04g054150.1, Solyc04g054370.1, Solyc04g054490.2, Solyc04g054650.1, Solyc04g054680.1, Solyc04g054700.2, Solyc04g054790.1, Solyc04g054910.2, Solyc04g055050.1, Solyc04g055220.1, Solyc04g055240.1, Solyc04g055250.2, Solyc04g056330.1,
Solyc04g056480.1, Solyc04g056610.2, Solyc04g056630.2, Solyc04g057890.2, Solyc04g057930.2, Solyc04g058090.2, Solyc04g063210.2, Solyc04g063270.1, Solyc04g063290.2, Solyc04g063390.2, Solyc04g064470.1, Solyc04g064530.1, Solyc04g064570.2, Solyc04g064600.1, Solyc04g064760.2, Solyc04g064810.2, Solyc04g064930.2, Solyc04g070960.1, Solyc04g071350.2, Solyc04g071520.2, Solyc04g071710.2, Solyc04g071870.1, Solyc04g071890.2, Solyc04g071920.1, Solyc04g071990.2,
Solyc04g072050.2, Solyc04g072060.2, Solyc04g072190.2, Solyc04g072540.2, Solyc04g072620.1, Solyc04g072690.2, Solyc04g072920.2, Solyc04g073960.2, Solyc04g074010.1, Solyc04g074060.1, Solyc04g074070.1, Solyc04g074100.2, Solyc04g074300.2, Solyc04g074450.1, Solyc04g074710.2, Solyc04g074730.1, Solyc04g074770.2, Solyc04g074810.2, Solyc04g074830.1, Solyc04g074950.2, Solyc04g075000.1, Solyc04g076040.2, Solyc04g076240.1, Solyc04g076270.1, Solyc04g076280.2,
Solyc04g076360.2, Solyc04g076380.2, Solyc04g076470.1, Solyc04g076680.2, Solyc04g076710.2, Solyc04g076760.1, Solyc04g076780.2, Solyc04g076830.2, Solyc04g077220.2, Solyc04g077260.2, Solyc04g077320.1, Solyc04g077450.2, Solyc04g077570.1, Solyc04g077740.1, Solyc04g078030.2, Solyc04g078130.2, Solyc04g078310.2, Solyc04g078320.2, Solyc04g078420.1, Solyc04g078440.2, Solyc04g078460.2, Solyc04g078610.2, Solyc04g078680.2, Solyc04g078930.2, Solyc04g079000.2,
Solyc04g079040.2, Solyc04g079410.2, Solyc04g079570.1, Solyc04g079700.2, Solyc04g079720.2, Solyc04g079760.2, Solyc04g079790.2, Solyc04g079940.2, Solyc04g080310.1, Solyc04g080370.2, Solyc04g080440.2, Solyc04g080690.1, Solyc04g080810.2, Solyc04g080840.1, Solyc04g081030.2, Solyc04g081050.1, Solyc04g081090.2, Solyc04g081330.2, Solyc04g081450.2, Solyc04g081560.2, Solyc04g081700.2, Solyc04g081720.1, Solyc04g081750.2, Solyc04g081780.2, Solyc04g081820.2,
Solyc04g081910.2, Solyc04g081990.2, Solyc04g082240.1, Solyc04g082290.2, Solyc04g082340.2, Solyc04g082460.2, Solyc04g082490.2, Solyc04g082890.2, Solyc04g082980.1, Solyc05g005280.2, Solyc05g005290.2, Solyc05g005350.1, Solyc05g005360.1, Solyc05g005370.1, Solyc05g005380.1, Solyc05g005390.1, Solyc05g005440.1, Solyc05g005960.2, Solyc05g005970.2, Solyc05g005990.2, Solyc05g006020.2, Solyc05g006170.2, Solyc05g006230.1, Solyc05g006410.2, Solyc05g006620.2,
Solyc05g006660.2, Solyc05g006710.2, Solyc05g006780.2, Solyc05g007000.2, Solyc05g007070.2, Solyc05g007310.1, Solyc05g007490.2, Solyc05g007750.2, Solyc05g007910.2, Solyc05g008000.2, Solyc05g008280.1, Solyc05g008290.2, Solyc05g008520.2, Solyc05g008540.2, Solyc05g008830.2, Solyc05g008860.2, Solyc05g009100.2, Solyc05g009280.2, Solyc05g009300.1, Solyc05g009360.2, Solyc05g009880.2, Solyc05g010000.1, Solyc05g010080.2, Solyc05g010120.2, Solyc05g010290.1,
Solyc05g010410.1, Solyc05g010430.2, Solyc05g010790.1, Solyc05g012210.2, Solyc05g012320.1, Solyc05g012350.2, Solyc05g012690.2, Solyc05g012700.2, Solyc05g012850.2, Solyc05g012910.2, Solyc05g012990.1, Solyc05g013220.2, Solyc05g013330.2, Solyc05g013390.1, Solyc05g013410.2, Solyc05g013480.2, Solyc05g013660.2, Solyc05g013790.2, Solyc05g013800.1, Solyc05g014120.1, Solyc05g014260.2, Solyc05g014620.1, Solyc05g014680.1, Solyc05g014690.1, Solyc05g014730.1,
Solyc05g014960.1, Solyc05g015090.1, Solyc05g015140.1, Solyc05g015160.2, Solyc05g015210.2, Solyc05g015250.2, Solyc05g015440.1, Solyc05g015510.2, Solyc05g015700.1, Solyc05g015900.2, Solyc05g016000.1, Solyc05g016030.2, Solyc05g016040.1, Solyc05g016060.2, Solyc05g016240.2, Solyc05g016270.1, Solyc05g016310.1, Solyc05g016410.2, Solyc05g017720.1, Solyc05g017960.1, Solyc05g018060.1, Solyc05g018230.2, Solyc05g018240.2, Solyc05g018270.1, Solyc05g018770.1,
Solyc05g018810.2, Solyc05g021120.1, Solyc05g023680.2, Solyc05g023750.2, Solyc05g023760.2, Solyc05g023910.1, Solyc05g024010.2, Solyc05g024080.1, Solyc05g024140.1, Solyc05g024190.2, Solyc05g024220.1, Solyc05g024260.2, Solyc05g024290.2, Solyc05g024340.1, Solyc05g025520.1, Solyc05g025640.1, Solyc05g025710.1, Solyc05g025890.1, Solyc05g025900.2, Solyc05g026060.1, Solyc05g026080.2, Solyc05g026180.1, Solyc05g026350.1, Solyc05g026380.1, Solyc05g026390.1,
Solyc05g026420.1, Solyc05g026560.2, Solyc05g031600.1, Solyc05g032640.1, Solyc05g032790.1, Solyc05g039950.1, Solyc05g040100.2, Solyc05g041190.1, Solyc05g041250.1, Solyc05g041300.1, Solyc05g041310.1, Solyc05g041390.1, Solyc05g041530.2, Solyc05g041610.1, Solyc05g041640.1, Solyc05g041690.1, Solyc05g041700.1, Solyc05g041720.1, Solyc05g041940.1, Solyc05g041970.1, Solyc05g042000.1, Solyc05g042180.1, Solyc05g042190.1, Solyc05g043270.1, Solyc05g043380.1,
Solyc05g046130.2, Solyc05g046220.1, Solyc05g046280.1, Solyc05g046320.1, Solyc05g046330.2, Solyc05g047580.2, Solyc05g047640.2, Solyc05g049990.2, Solyc05g050250.1, Solyc05g050400.2, Solyc05g050460.1, Solyc05g050570.2, Solyc05g050600.2, Solyc05g050650.1, Solyc05g050720.2, Solyc05g050990.1, Solyc05g051120.1, Solyc05g051190.1, Solyc05g051260.2, Solyc05g051320.1, Solyc05g051330.1, Solyc05g051390.2, Solyc05g051460.2, Solyc05g051480.2, Solyc05g051550.1,
Solyc05g051640.2, Solyc05g051710.2, Solyc05g051760.2, Solyc05g051770.2, Solyc05g051880.2, Solyc05g051890.1, Solyc05g052130.2, Solyc05g052440.1, Solyc05g052470.2, Solyc05g052570.2, Solyc05g052790.2, Solyc05g052820.2, Solyc05g052960.2, Solyc05g052970.2, Solyc05g053060.1, Solyc05g053130.2, Solyc05g053180.2, Solyc05g053280.2, Solyc05g053310.2, Solyc05g053350.2, Solyc05g053440.2, Solyc05g053500.2, Solyc05g053510.1, Solyc05g053660.1, Solyc05g053710.2,
Solyc05g053720.2, Solyc05g053730.2, Solyc05g053900.2, Solyc05g054030.2, Solyc05g054050.2, Solyc05g054080.2, Solyc05g054110.2, Solyc05g054120.1, Solyc05g054230.2, Solyc05g054500.1, Solyc05g054660.1, Solyc05g054690.2, Solyc05g054870.2, Solyc05g054990.2, Solyc05g055010.2, Solyc05g055050.1, Solyc05g055160.2, Solyc05g055350.2, Solyc05g055390.2, Solyc05g055450.2, Solyc05g055470.2, Solyc05g055710.2, Solyc05g055820.2, Solyc05g055860.2, Solyc05g055880.2,
Solyc05g055960.1, Solyc05g056210.2, Solyc05g056240.2, Solyc05g056430.1, Solyc05g056480.2, Solyc06g005260.2, Solyc06g005360.2, Solyc06g005460.1, Solyc06g005510.2, Solyc06g005520.2, Solyc06g005530.1, Solyc06g005540.1, Solyc06g005580.2, Solyc06g005680.2, Solyc06g005910.2, Solyc06g007290.1, Solyc06g007300.1, Solyc06g007310.2, Solyc06g007320.2, Solyc06g007360.2, Solyc06g007470.2, Solyc06g007480.2, Solyc06g007560.1, Solyc06g007610.2, Solyc06g007640.2,
Solyc06g007700.2, Solyc06g007750.1, Solyc06g007760.2, Solyc06g007770.2, Solyc06g007810.1, Solyc06g007820.1, Solyc06g007890.2, Solyc06g007940.1, Solyc06g008040.2, Solyc06g008220.2, Solyc06g008310.2, Solyc06g008360.2, Solyc06g008740.2, Solyc06g008900.2, Solyc06g009020.2, Solyc06g009240.2, Solyc06g009530.2, Solyc06g009670.2, Solyc06g009700.1, Solyc06g009770.1, Solyc06g009790.2, Solyc06g009820.2, Solyc06g009970.2, Solyc06g010050.1, Solyc06g010060.1,
Solyc06g011410.1, Solyc06g011440.1, Solyc06g011470.2, Solyc06g016810.1, Solyc06g016850.1, Solyc06g017860.1, Solyc06g019180.1, Solyc06g030560.1, Solyc06g030580.2, Solyc06g030640.1, Solyc06g030650.1, Solyc06g030660.1, Solyc06g032750.1, Solyc06g033790.1, Solyc06g033810.1, Solyc06g033850.2, Solyc06g033870.1, Solyc06g033880.1, Solyc06g034080.2, Solyc06g035670.1, Solyc06g035710.1, Solyc06g035790.2, Solyc06g035810.1, Solyc06g035940.2, Solyc06g036080.2,
Solyc06g036240.1, Solyc06g036350.2, Solyc06g036620.1, Solyc06g036750.1, Solyc06g042940.1, Solyc06g042950.2, Solyc06g042970.1, Solyc06g042980.2, Solyc06g043060.1, Solyc06g043210.1, Solyc06g043340.1, Solyc06g043350.1, Solyc06g048370.1, Solyc06g048430.2, Solyc06g048480.2, Solyc06g048550.1, Solyc06g048600.2, Solyc06g048680.1, Solyc06g048720.1, Solyc06g048770.2, Solyc06g048790.1, Solyc06g048840.2, Solyc06g048870.1, Solyc06g050120.2, Solyc06g050310.2,
Solyc06g050330.1, Solyc06g050360.2, Solyc06g050470.1, Solyc06g050570.1, Solyc06g050770.2, Solyc06g050890.1, Solyc06g051000.2, Solyc06g051030.2, Solyc06g051180.1, Solyc06g051200.2, Solyc06g051210.2, Solyc06g051220.1, Solyc06g051240.1, Solyc06g051270.2, Solyc06g051330.1, Solyc06g051340.1, Solyc06g051350.2, Solyc06g051430.2, Solyc06g051460.2, Solyc06g051490.1, Solyc06g051520.2, Solyc06g051540.2, Solyc06g051590.1, Solyc06g051760.2, Solyc06g052090.1,
Solyc06g052110.1, Solyc06g052120.2, Solyc06g052130.1, Solyc06g052140.1, Solyc06g053190.2, Solyc06g053280.1, Solyc06g053320.2, Solyc06g053330.2, Solyc06g053340.2, Solyc06g053350.2, Solyc06g053540.2, Solyc06g053560.2, Solyc06g053630.2, Solyc06g053680.1, Solyc06g053720.1, Solyc06g053740.2, Solyc06g053810.2, Solyc06g053910.2, Solyc06g053930.2, Solyc06g053960.2, Solyc06g054220.2, Solyc06g054390.2, Solyc06g054480.2, Solyc06g054620.2, Solyc06g054640.1,
Solyc06g054690.2, Solyc06g059870.1, Solyc06g059900.2, Solyc06g060100.2, Solyc06g060140.2, Solyc06g060240.1, Solyc06g060270.2, Solyc06g060310.2, Solyc06g060410.2, Solyc06g060450.2, Solyc06g060500.1, Solyc06g060730.2, Solyc06g060910.1, Solyc06g060950.1, Solyc06g061010.2, Solyc06g061040.2, Solyc06g061220.1, Solyc06g062360.2, Solyc06g062620.2, Solyc06g062670.2, Solyc06g062850.2, Solyc06g062880.1, Solyc06g062960.1, Solyc06g063320.2, Solyc06g063330.2,
Solyc06g063400.2, Solyc06g064460.2, Solyc06g065100.2, Solyc06g065130.1, Solyc06g065230.2, Solyc06g065390.2, Solyc06g065450.2, Solyc06g065610.2, Solyc06g065650.2, Solyc06g065690.2, Solyc06g065910.2, Solyc06g066080.1, Solyc06g066090.2, Solyc06g066330.2, Solyc06g066560.1, Solyc06g066580.2, Solyc06g066680.2, Solyc06g066790.2, Solyc06g067940.2, Solyc06g067950.2, Solyc06g068000.1, Solyc06g068060.2, Solyc06g068070.1, Solyc06g068080.2, Solyc06g068120.2,
Solyc06g068220.2, Solyc06g068430.2, Solyc06g068480.2, Solyc06g068560.2, Solyc06g068570.2, Solyc06g068840.2, Solyc06g068850.2, Solyc06g068960.1, Solyc06g068990.2, Solyc06g069220.1, Solyc06g069240.1, Solyc06g069270.1, Solyc06g069290.2, Solyc06g069310.2, Solyc06g069360.2, Solyc06g069380.2, Solyc06g069720.2, Solyc06g069740.1, Solyc06g069830.1, Solyc06g069840.1, Solyc06g070910.2, Solyc06g071020.2, Solyc06g071210.2, Solyc06g071370.1, Solyc06g071430.2,
Solyc06g071470.2, Solyc06g071590.2, Solyc06g071690.2, Solyc06g071880.2, Solyc06g071970.1, Solyc06g071990.2, Solyc06g072050.2, Solyc06g072300.2, Solyc06g072610.2, Solyc06g072710.2, Solyc06g072840.2, Solyc06g073070.1, Solyc06g073350.2, Solyc06g073420.2, Solyc06g073520.2, Solyc06g073600.2, Solyc06g073770.1, Solyc06g073980.2, Solyc06g074030.1, Solyc06g074280.2, Solyc06g074470.2, Solyc06g074540.2, Solyc06g074550.2, Solyc06g074650.2, Solyc06g074660.1,
Solyc06g074680.2, Solyc06g074700.2, Solyc06g074750.1, Solyc06g074850.2, Solyc06g075120.1, Solyc06g075130.2, Solyc06g075160.2, Solyc06g075210.2, Solyc06g075220.1, Solyc06g075250.2, Solyc06g075370.2, Solyc06g075440.1, Solyc06g075450.1, Solyc06g075490.1, Solyc06g075580.2, Solyc06g075640.1, Solyc06g075730.1, Solyc06g075740.1, Solyc06g075760.1, Solyc06g075960.1, Solyc06g075970.2, Solyc06g075980.2, Solyc06g075990.2, Solyc06g076000.1, Solyc06g076060.1,
Solyc06g076080.1, Solyc06g076100.2, Solyc06g076200.1, Solyc06g076340.2, Solyc06g076500.1, Solyc06g076670.2, Solyc06g082040.1, Solyc06g082070.2, Solyc06g082090.2, Solyc06g082230.2, Solyc06g082280.2, Solyc06g082430.1, Solyc06g082630.2, Solyc06g082730.2, Solyc06g082800.2, Solyc06g082860.2, Solyc06g082940.2, Solyc06g082960.2, Solyc06g082970.2, Solyc06g083170.2, Solyc06g083370.2, Solyc06g083410.2, Solyc06g083500.2, Solyc06g083600.1, Solyc06g083820.2,
Solyc06g083830.2, Solyc06g084140.2, Solyc06g084220.1, Solyc06g084290.2, Solyc06g084430.2, Solyc06g084450.2, Solyc06g084460.2, Solyc06g084530.2, Solyc07g005020.2, Solyc07g005200.2, Solyc07g005220.1, Solyc07g005360.2, Solyc07g005460.2, Solyc07g005690.2, Solyc07g005710.2, Solyc07g005770.2, Solyc07g006000.2, Solyc07g006050.1, Solyc07g006110.2, Solyc07g006220.1, Solyc07g006540.2, Solyc07g006830.2, Solyc07g007050.1, Solyc07g007070.1, Solyc07g007150.1,
Solyc07g007200.2, Solyc07g007360.1, Solyc07g007550.2, Solyc07g007710.2, Solyc07g007810.2, Solyc07g007980.2, Solyc07g007990.2, Solyc07g008100.2, Solyc07g008270.2, Solyc07g008290.2, Solyc07g008330.2, Solyc07g008360.1, Solyc07g008430.1, Solyc07g008470.2, Solyc07g008510.1, Solyc07g008540.2, Solyc07g008550.2, Solyc07g008560.2, Solyc07g008570.2, Solyc07g008580.1, Solyc07g008920.2, Solyc07g008970.2, Solyc07g009430.1, Solyc07g009520.1, Solyc07g009570.1,
Solyc07g014620.1, Solyc07g014640.2, Solyc07g014650.2, Solyc07g014700.2, Solyc07g015870.2, Solyc07g017470.1, Solyc07g017700.1, Solyc07g017940.1, Solyc07g018100.2, Solyc07g018420.1, Solyc07g019490.1, Solyc07g019530.2, Solyc07g019640.1, Solyc07g019670.2, Solyc07g019680.1, Solyc07g020800.2, Solyc07g020820.1, Solyc07g020870.1, Solyc07g021050.1, Solyc07g021330.1, Solyc07g021390.1, Solyc07g021460.1, Solyc07g021490.1, Solyc07g021610.1, Solyc07g021650.1,
Solyc07g025100.1, Solyc07g025330.1, Solyc07g025440.1, Solyc07g026530.1, Solyc07g026600.1, Solyc07g026710.1, Solyc07g026820.1, Solyc07g026850.1, Solyc07g032040.1, Solyc07g032090.2, Solyc07g032170.2, Solyc07g032500.1, Solyc07g032680.1, Solyc07g032700.1, Solyc07g032830.1, Solyc07g038010.1, Solyc07g038160.2, Solyc07g039200.2, Solyc07g039340.2, Solyc07g039420.1, Solyc07g039460.1, Solyc07g039560.1, Solyc07g040860.1, Solyc07g041180.2, Solyc07g041480.1,
Solyc07g041610.1, Solyc07g042010.2, Solyc07g042020.2, Solyc07g042140.1, Solyc07g042450.2, Solyc07g042570.2, Solyc07g042580.2, Solyc07g042590.2, Solyc07g042620.2, Solyc07g042720.1, Solyc07g042820.2, Solyc07g042880.1, Solyc07g042920.1, Solyc07g043100.1, Solyc07g043110.1, Solyc07g043140.1, Solyc07g043470.1, Solyc07g043510.2, Solyc07g043710.2, Solyc07g044720.1, Solyc07g044730.2, Solyc07g044750.2, Solyc07g045020.2, Solyc07g045140.2, Solyc07g045200.1,
Solyc07g045370.2, Solyc07g045460.2, Solyc07g047680.1, Solyc07g047910.1, Solyc07g047920.1, Solyc07g047980.1, Solyc07g048120.2, Solyc07g049160.2, Solyc07g049260.2, Solyc07g049390.1, Solyc07g049560.2, Solyc07g049590.2, Solyc07g051990.1, Solyc07g052290.1, Solyc07g052550.1, Solyc07g052710.1, Solyc07g052740.2, Solyc07g052750.1, Solyc07g052820.1, Solyc07g052840.1, Solyc07g052850.1, Solyc07g052860.1, Solyc07g052870.1, Solyc07g052940.2, Solyc07g052970.2,
Solyc07g053090.2, Solyc07g053220.1, Solyc07g053230.2, Solyc07g053350.2, Solyc07g053480.2, Solyc07g053540.1, Solyc07g053680.1, Solyc07g053710.2, Solyc07g053800.2, Solyc07g053810.2, Solyc07g054000.2, Solyc07g054010.1, Solyc07g054020.1, Solyc07g054040.1, Solyc07g054090.2, Solyc07g054170.2, Solyc07g054200.2, Solyc07g054310.1, Solyc07g054410.1, Solyc07g054450.2, Solyc07g054460.2, Solyc07g054470.1, Solyc07g054480.1, Solyc07g054540.2, Solyc07g054640.1,
Solyc07g054770.1, Solyc07g054850.2, Solyc07g055020.2, Solyc07g055150.2, Solyc07g055200.2, Solyc07g055540.2, Solyc07g055810.2, Solyc07g055910.2, Solyc07g055980.2, Solyc07g056020.2, Solyc07g056040.2, Solyc07g056190.2, Solyc07g056210.2, Solyc07g056260.2, Solyc07g056270.2, Solyc07g056340.2, Solyc07g056630.2, Solyc07g061800.2, Solyc07g061960.2, Solyc07g061980.1, Solyc07g062240.1, Solyc07g062310.2, Solyc07g062580.2, Solyc07g062700.2, Solyc07g062850.2,
Solyc07g062870.2, Solyc07g062950.2, Solyc07g062990.1, Solyc07g063050.1, Solyc07g063060.1, Solyc07g063070.1, Solyc07g063080.2, Solyc07g063190.2, Solyc07g063240.2, Solyc07g063250.2, Solyc07g063290.2, Solyc07g063310.2, Solyc07g063320.2, Solyc07g063330.2, Solyc07g063430.2, Solyc07g063640.1, Solyc07g063890.2, Solyc07g063960.2, Solyc07g064000.1, Solyc07g064200.2, Solyc07g064330.2, Solyc07g064430.1, Solyc07g064510.2, Solyc07g064570.2, Solyc07g064640.2,
Solyc07g064760.1, Solyc07g064880.2, Solyc07g064930.2, Solyc07g065070.1, Solyc07g065140.2, Solyc07g065150.1, Solyc07g065320.2, Solyc07g065390.2, Solyc07g065410.1, Solyc07g066160.1, Solyc07g066590.1, Solyc07g066640.2, Solyc07g066670.2, Solyc08g005060.2, Solyc08g005070.2, Solyc08g005100.2, Solyc08g005120.2, Solyc08g005200.2, Solyc08g005270.2, Solyc08g005290.2, Solyc08g005360.1, Solyc08g005370.1, Solyc08g005500.2, Solyc08g005570.2, Solyc08g005580.2,
Solyc08g005720.2, Solyc08g005980.2, Solyc08g006050.1, Solyc08g006130.1, Solyc08g006480.2, Solyc08g006500.2, Solyc08g006510.2, Solyc08g006560.2, Solyc08g007080.2, Solyc08g007120.2, Solyc08g007200.2, Solyc08g007300.1, Solyc08g007560.1, Solyc08g007680.1, Solyc08g007920.1, Solyc08g007930.1, Solyc08g007950.2, Solyc08g008070.1, Solyc08g008430.2, Solyc08g008500.2, Solyc08g008590.2, Solyc08g013710.2, Solyc08g013750.2, Solyc08g013920.2, Solyc08g013960.1,
Solyc08g013980.2, Solyc08g014010.2, Solyc08g014320.1, Solyc08g014350.1, Solyc08g014360.1, Solyc08g014560.1, Solyc08g014610.2, Solyc08g015680.1, Solyc08g016010.2, Solyc08g016280.1, Solyc08g016320.1, Solyc08g016380.1, Solyc08g016510.2, Solyc08g016550.2, Solyc08g016650.1, Solyc08g016750.2, Solyc08g021960.2, Solyc08g022020.1, Solyc08g022030.2, Solyc08g022110.2, Solyc08g022210.2, Solyc08g023520.1, Solyc08g023530.1, Solyc08g023570.1, Solyc08g023600.1,
Solyc08g023630.2, Solyc08g023650.2, Solyc08g028790.1, Solyc08g028800.1, Solyc08g028840.1, Solyc08g028990.1, Solyc08g029110.2, Solyc08g029210.1, Solyc08g029290.1, Solyc08g029310.1, Solyc08g029390.1, Solyc08g036420.1, Solyc08g036450.1, Solyc08g036600.1, Solyc08g041710.2, Solyc08g041780.2, Solyc08g041820.2, Solyc08g041860.1, Solyc08g041890.2, Solyc08g041970.1, Solyc08g041980.2, Solyc08g042010.2, Solyc08g042090.1, Solyc08g042110.1, Solyc08g044230.1
